Organism: Vanilla planifolia
Source: MapMan bin assignment (PLAZA 5.0)

Genes assigned to this bin (2):
- HPP92_015965
- HPP92_015972

MapMan bin: Cell cycle organisation > mitosis and meiosis > chromatin condensation > condensin II complex > component CAP-D2B
Identifier: 13.3.1.3.1
Parent bin: Cell cycle organisation > mitosis and meiosis > chromatin condensation > condensin II complex
